EMBL GEMs Kaistia granuli DSM 23481 Ko04: Transport, Inner Membrane (part 2 of 2)
Organism: Kaistia granuli DSM 23481 Ko04
149 reactions and 133 genes.
The model file names no subsystems; reactions are grouped by the subsystem or pathway that their identifiers have in BiGG, VMH, KEGG or MetaCyc, so a group may be only a fragment of its pathway.

80. Phosphatidate transport via ABC system (n-C18:1, periplasm) (PA181abcpp)
   ATP [cytosol] + H2O [cytosol] + 1,2-dioctadec-11-enoyl-sn-glycerol 3-phosphate [cytosol] -> ADP [cytosol] + H+ [cytosol] + Phosphate [cytosol] + 1,2-dioctadec-11-enoyl-sn-glycerol 3-phosphate [periplasm]
   Genes: WP_018181340.1 or WP_018181809.1 or WP_018183260.1

81. Phenylacetic acid transport via sodium symport MSF (PACt3)
   Sodium [periplasm] + Phenylacetic acid [periplasm] <-> Sodium [cytosol] + Phenylacetic acid [cytosol]

82. Phosphatidylethanolamine transport via ABC system (n-C12:0, periplasm) (PE120abcpp)
   ATP [cytosol] + H2O [cytosol] + Phosphatidylethanolamine (didodecanoyl, n-C12:0) [cytosol] -> ADP [cytosol] + H+ [cytosol] + Phosphate [cytosol] + Phosphatidylethanolamine (didodecanoyl, n-C12:0) [periplasm]
   Genes: WP_018181340.1 or WP_018181809.1 or WP_018183260.1

83. Phosphatidylethanolamine transport via ABC system (n-C14:0, periplasm) (PE140abcpp)
   ATP [cytosol] + H2O [cytosol] + Phosphatidylethanolamine (ditetradecanoyl, n-C14:0) [cytosol] -> ADP [cytosol] + H+ [cytosol] + Phosphate [cytosol] + Phosphatidylethanolamine (ditetradecanoyl, n-C14:0) [periplasm]
   Genes: WP_018181340.1 or WP_018181809.1 or WP_018183260.1

84. Phosphatidylethanolamine transport via ABC system (n-C14:1, periplasm) (PE141abcpp)
   ATP [cytosol] + H2O [cytosol] + Phosphatidylethanolamine (ditetradec-7-enoyl, n-C14:1) [cytosol] -> ADP [cytosol] + H+ [cytosol] + Phosphate [cytosol] + Phosphatidylethanolamine (ditetradec-7-enoyl, n-C14:1) [periplasm]
   Genes: WP_018181340.1 or WP_018181809.1 or WP_018183260.1

85. Phosphatidylethanolamine transport via ABC system (n-C16:0, periplasm) (PE160abcpp)
   ATP [cytosol] + H2O [cytosol] + Phosphatidylethanolamine (dihexadecanoyl, n-C16:0) [cytosol] -> ADP [cytosol] + H+ [cytosol] + Phosphate [cytosol] + Phosphatidylethanolamine (dihexadecanoyl, n-C16:0) [periplasm]
   Genes: WP_018181340.1 or WP_018181809.1 or WP_018183260.1

86. Phosphatidylethanolamine transport via ABC system (n-C16:1, periplasm) (PE161abcpp)
   ATP [cytosol] + H2O [cytosol] + Phosphatidylethanolamine (dihexadec-9enoyl, n-C16:1) [cytosol] -> ADP [cytosol] + H+ [cytosol] + Phosphate [cytosol] + Phosphatidylethanolamine (dihexadec-9enoyl, n-C16:1) [periplasm]
   Genes: WP_018181340.1 or WP_018181809.1 or WP_018183260.1

87. Phosphatidylethanolamine transport via ABC system (n-C18:0, periplasm) (PE180abcpp)
   ATP [cytosol] + H2O [cytosol] + Phosphatidylethanolamine (dioctadecanoyl, n-C18:0) [cytosol] -> ADP [cytosol] + H+ [cytosol] + Phosphate [cytosol] + Phosphatidylethanolamine (dioctadecanoyl, n-C18:0) [periplasm]
   Genes: WP_018181340.1 or WP_018181809.1 or WP_018183260.1

88. Phosphatidylethanolamine transport via ABC system (n-C18:1, periplasm) (PE181abcpp)
   ATP [cytosol] + H2O [cytosol] + Phosphatidylethanolamine (dioctadec-11-enoyl, n-C18:1) [cytosol] -> ADP [cytosol] + H+ [cytosol] + Phosphate [cytosol] + Phosphatidylethanolamine (dioctadec-11-enoyl, n-C18:1) [periplasm]
   Genes: WP_018181340.1 or WP_018181809.1 or WP_018183260.1

89. Phosphatidylglycerol transport via ABC system (n-C12:0, periplasm) (PG120abcpp)
   ATP [cytosol] + H2O [cytosol] + Phosphatidylglycerol (didodecanoyl, n-C12:0) [cytosol] -> ADP [cytosol] + H+ [cytosol] + Phosphate [cytosol] + Phosphatidylglycerol (didodecanoyl, n-C12:0) [periplasm]
   Genes: WP_018181340.1 or WP_018181809.1 or WP_018183260.1

90. Phosphatidylglycerol transport via ABC system (n-C14:0, periplasm) (PG140abcpp)
   ATP [cytosol] + H2O [cytosol] + Phosphatidylglycerol (ditetradecanoyl, n-C14:0) [cytosol] -> ADP [cytosol] + H+ [cytosol] + Phosphate [cytosol] + Phosphatidylglycerol (ditetradecanoyl, n-C14:0) [periplasm]
   Genes: WP_018181340.1 or WP_018181809.1 or WP_018183260.1

91. Phosphatidylglycerol transport via ABC system (n-C14:1, periplasm) (PG141abcpp)
   ATP [cytosol] + H2O [cytosol] + Phosphatidylglycerol (ditetradec-7-enoyl, n-C14:1) [cytosol] -> ADP [cytosol] + H+ [cytosol] + Phosphate [cytosol] + Phosphatidylglycerol (ditetradec-7-enoyl, n-C14:1) [periplasm]
   Genes: WP_018181340.1 or WP_018181809.1 or WP_018183260.1

92. Phosphatidylglycerol transport via ABC system (n-C16:0, periplasm) (PG160abcpp)
   ATP [cytosol] + H2O [cytosol] + Phosphatidylglycerol (dihexadecanoyl, n-C16:0) [cytosol] -> ADP [cytosol] + H+ [cytosol] + Phosphate [cytosol] + Phosphatidylglycerol (dihexadecanoyl, n-C16:0) [periplasm]
   Genes: WP_018181340.1 or WP_018181809.1 or WP_018183260.1

93. Phosphatidylglycerol transport via ABC system (n-C16:1, periplasm) (PG161abcpp)
   ATP [cytosol] + H2O [cytosol] + Phosphatidylglycerol (dihexadec-9-enoyl, n-C16:1) [cytosol] -> ADP [cytosol] + H+ [cytosol] + Phosphate [cytosol] + Phosphatidylglycerol (dihexadec-9-enoyl, n-C16:1) [periplasm]
   Genes: WP_018181340.1 or WP_018181809.1 or WP_018183260.1

94. Phosphatidylglycerol transport via ABC system (n-C18:0, periplasm) (PG180abcpp)
   ATP [cytosol] + H2O [cytosol] + Phosphatidylglycerol (dioctadecanoyl, n-C18:0) [cytosol] -> ADP [cytosol] + H+ [cytosol] + Phosphate [cytosol] + Phosphatidylglycerol (dioctadecanoyl, n-C18:0) [periplasm]
   Genes: WP_018181340.1 or WP_018181809.1 or WP_018183260.1

95. Phosphatidylglycerol transport via ABC system (n-C18:1, periplasm) (PG181abcpp)
   ATP [cytosol] + H2O [cytosol] + Phosphatidylglycerol (dioctadec-11-enoyl, n-C18:1) [cytosol] -> ADP [cytosol] + H+ [cytosol] + Phosphate [cytosol] + Phosphatidylglycerol (dioctadec-11-enoyl, n-C18:1) [periplasm]
   Genes: WP_018181340.1 or WP_018181809.1 or WP_018183260.1

96. Phosphatidylglycerophosphate transport via ABC system (n-C12:0, periplasm) (PGP120abcpp)
   ATP [cytosol] + H2O [cytosol] + Phosphatidylglycerophosphate (didodecanoyl, n-C12:0) [cytosol] -> ADP [cytosol] + H+ [cytosol] + Phosphate [cytosol] + Phosphatidylglycerophosphate (didodecanoyl, n-C12:0) [periplasm]
   Genes: WP_018181340.1 or WP_018181809.1 or WP_018183260.1

97. Phosphatidylglycerophosphate transport via ABC system (n-C14:0, periplasm) (PGP140abcpp)
   ATP [cytosol] + H2O [cytosol] + Phosphatidylglycerophosphate (ditetradecanoyl, n-C14:0) [cytosol] -> ADP [cytosol] + H+ [cytosol] + Phosphate [cytosol] + Phosphatidylglycerophosphate (ditetradecanoyl, n-C14:0) [periplasm]
   Genes: WP_018181340.1 or WP_018181809.1 or WP_018183260.1

98. Phosphatidylglycerophosphate transport via ABC system (n-C14:1, periplasm) (PGP141abcpp)
   ATP [cytosol] + H2O [cytosol] + Phosphatidylglycerophosphate (ditetradec-7-enoyl, n-C14:1) [cytosol] -> ADP [cytosol] + H+ [cytosol] + Phosphate [cytosol] + Phosphatidylglycerophosphate (ditetradec-7-enoyl, n-C14:1) [periplasm]
   Genes: WP_018181340.1 or WP_018181809.1 or WP_018183260.1

99. Phosphatidylglycerophosphate transport via ABC system (n-C16:0, periplasm) (PGP160abcpp)
   ATP [cytosol] + H2O [cytosol] + Phosphatidylglycerophosphate (dihexadecanoyl, n-C16:0) [cytosol] -> ADP [cytosol] + H+ [cytosol] + Phosphate [cytosol] + Phosphatidylglycerophosphate (dihexadecanoyl, n-C16:0) [periplasm]
   Genes: WP_018181340.1 or WP_018181809.1 or WP_018183260.1

100. Phosphatidylglycerophosphate transport via ABC system (n-C16:1, periplasm) (PGP161abcpp)
   ATP [cytosol] + H2O [cytosol] + Phosphatidylglycerophosphate (dihexadec-9-enoyl, n-C16:1) [cytosol] -> ADP [cytosol] + H+ [cytosol] + Phosphate [cytosol] + Phosphatidylglycerophosphate (dihexadec-9-enoyl, n-C16:1) [periplasm]
   Genes: WP_018181340.1 or WP_018181809.1 or WP_018183260.1

101. Phosphatidylglycerophosphate transport via ABC system (n-C18:0, periplasm) (PGP180abcpp)
   ATP [cytosol] + H2O [cytosol] + Phosphatidylglycerophosphate (dioctadecanoyl, n-C18:0) [cytosol] -> ADP [cytosol] + H+ [cytosol] + Phosphate [cytosol] + Phosphatidylglycerophosphate (dioctadecanoyl, n-C18:0) [periplasm]
   Genes: WP_018181340.1 or WP_018181809.1 or WP_018183260.1

102. Phosphatidylglycerophosphate transport via ABC system (n-C18:1, periplasm) (PGP181abcpp)
   ATP [cytosol] + H2O [cytosol] + Phosphatidylglycerophosphate (dioctadec-11-enoyl, n-C18:1) [cytosol] -> ADP [cytosol] + H+ [cytosol] + Phosphate [cytosol] + Phosphatidylglycerophosphate (dioctadec-11-enoyl, n-C18:1) [periplasm]
   Genes: WP_018181340.1 or WP_018181809.1 or WP_018183260.1

103. Inorganic diphosphatase (one proton translocation) (periplasm) (PPA_1pp), EC 3.6.1.1
   H2O [cytosol] + Diphosphate [cytosol] -> 2 Phosphate [cytosol] + H+ [periplasm]
   Genes: WP_026304091.1

104. H+/Propionate symporter (periplasm) (PPAt2pp)
   H+ [periplasm] + Propionate (n-C3:0) [periplasm] -> H+ [cytosol] + Propionate (n-C3:0) [cytosol]
   Genes: WP_018182085.1

105. Na+/Propionate symporter (periplasm) (PPAt4pp)
   Sodium [periplasm] + Propionate (n-C3:0) [periplasm] -> Sodium [cytosol] + Propionate (n-C3:0) [cytosol]
   Genes: WP_018182085.1

106. 3-phenylpropionate transport via proton symport, reversible (periplasm) (PPPNt2rpp)
   H+ [periplasm] + Phenylpropanoate [periplasm] <-> H+ [cytosol] + Phenylpropanoate [cytosol]
   Genes: WP_018184430.1

107. L-proline transport via ABC system (periplasm) (PROabcpp)
   ATP [cytosol] + H2O [cytosol] + L-Proline [periplasm] -> ADP [cytosol] + H+ [cytosol] + Phosphate [cytosol] + L-Proline [cytosol]
   Genes: (WP_018183852.1 and WP_018183853.1 and WP_018183854.1) or (WP_018181739.1 and WP_018181740.1 and WP_018181741.1 and WP_018181742.1)

108. L-proline reversible transport via proton symport (periplasm) (PROt2rpp)
   H+ [periplasm] + L-Proline [periplasm] <-> H+ [cytosol] + L-Proline [cytosol]

109. L-Prolinylglycine (Pro-Gly) transport via ABC system (periplasm) (PROGLYabcpp)
   ATP [cytosol] + H2O [cytosol] + L-Prolinylglycine [periplasm] -> ADP [cytosol] + H+ [cytosol] + Phosphate [cytosol] + L-Prolinylglycine [cytosol]
   Genes: WP_018181432.1 and WP_018181433.1 and WP_018181434.1 and WP_018181435.1 and WP_040878084.1

110. Putrescine transport via ABC system (periplasm) (PTRCabcpp), EC 3.6.3.31
   ATP [cytosol] + H2O [cytosol] + Putrescine [periplasm] -> ADP [cytosol] + H+ [cytosol] + Phosphate [cytosol] + Putrescine [cytosol]
   Genes: WP_018185168.1 or (WP_018181105.1 and WP_018181109.1 and WP_018181110.1 and WP_018181638.1) or (WP_018181108.1 and WP_018181109.1 and WP_018181110.1 and WP_026303970.1) or (WP_018181109.1 and WP_018181110.1 and WP_018181638.1 and WP_026303970.1) or (WP_018181639.1 and WP_018183859.1 and WP_018183860.1 and WP_018185168.1) or (WP_018181639.1 and WP_018183860.1 and WP_018185168.1 and WP_051094189.1)

111. Putrescine/ornithine antiporter (periplasm) (PTRCORNt7pp)
   Ornithine [cytosol] + Putrescine [periplasm] <-> Putrescine [cytosol] + Ornithine [periplasm]

112. Arginine/ornithine antiporter (periplasm) (ARGORNt7pp)
   Ornithine [cytosol] + L-Arginine [periplasm] <-> L-Arginine [cytosol] + Ornithine [periplasm]
   Genes: WP_018182312.1

113. L-arginine transport out via proton antiport (cytoplasm to periplasm) (ARGt3pp)
   L-Arginine [cytosol] + H+ [periplasm] -> H+ [cytosol] + L-Arginine [periplasm]
   Genes: WP_018182518.1

114. L-arginine transport via ABC system (periplasm) (ARGabcpp), EC 3.6.3.21
   ATP [cytosol] + H2O [cytosol] + L-Arginine [periplasm] -> ADP [cytosol] + L-Arginine [cytosol] + H+ [cytosol] + Phosphate [cytosol]
   Genes: (WP_018182846.1 and WP_018183785.1) or (WP_018181739.1 and WP_018181740.1 and WP_018181741.1 and WP_018181742.1)

115. Pyruvate transport via sodium symport (PYRt4pp)
   Sodium [periplasm] + Pyruvate [periplasm] -> Sodium [cytosol] + Pyruvate [cytosol]
   Genes: WP_018182085.1

116. D-ribose transport via ABC system (periplasm) (RIBabcpp), EC 3.6.3.17
   ATP [cytosol] + H2O [cytosol] + D-Ribose [periplasm] -> ADP [cytosol] + H+ [cytosol] + Phosphate [cytosol] + D-Ribose [cytosol]
   Genes: WP_018181837.1 or (WP_018181703.1 and WP_018182425.1 and WP_018183178.1) or (WP_018182425.1 and WP_018183178.1 and WP_018184885.1) or (WP_018183758.1 and WP_026304669.1 and WP_026304670.1) or (WP_018183597.1 and WP_018185191.1 and WP_026304669.1 and WP_026304670.1)

117. Shikimate transport in via proton symport (periplasm) (SKMt2pp)
   H+ [periplasm] + Shikimate [periplasm] -> H+ [cytosol] + Shikimate [cytosol]
   Genes: WP_018184019.1

118. Sulfite transport via ABC system (periplasm) (SO3abcpp)
   ATP [cytosol] + H2O [cytosol] + Sulfite [periplasm] -> ADP [cytosol] + H+ [cytosol] + Phosphate [cytosol] + Sulfite [cytosol]
   Genes: WP_018182392.1 and WP_018182393.1 and WP_018182394.1 and WP_026304201.1

119. Sulfoacetate transport via ABC system (periplasm) (SULFACabcpp)
   ATP [cytosol] + H2O [cytosol] + Sulfoacetate [periplasm] -> ADP [cytosol] + H+ [cytosol] + Phosphate [cytosol] + Sulfoacetate [cytosol]
   Genes: WP_018181276.1 and WP_018181772.1 and WP_018183196.1

120. Taurine transport via ABC system (periplasm) (TAURabcpp), EC 3.6.3.36
   ATP [cytosol] + H2O [cytosol] + Taurine [periplasm] -> ADP [cytosol] + H+ [cytosol] + Phosphate [cytosol] + Taurine [cytosol]
   Genes: WP_018183828.1 and WP_018183830.1 and WP_026304440.1

121. UHBZ1t LPAREN pp RPAREN (UHBZ1t_pp)
   H+ [periplasm] + 4-Hydroxybenzoate [periplasm] <-> 4-Hydroxybenzoate [cytosol] + H+ [cytosol]
   Genes: WP_018183068.1

122. Urea transport via facilitate diffusion (periplasm) (UREAtpp)
   Urea [periplasm] <-> Urea [cytosol]
   Genes: WP_018185477.1

123. L-valine transport via ABC system (periplasm) (VALabcpp)
   ATP [cytosol] + H2O [cytosol] + L-Valine [periplasm] -> ADP [cytosol] + H+ [cytosol] + Phosphate [cytosol] + L-Valine [cytosol]
   Genes: (WP_018181739.1 and WP_018181740.1 and WP_018181741.1 and WP_018181742.1) or (WP_018183129.1 and WP_018183131.1 and WP_018183196.1 and WP_018185127.1 and WP_026304662.1) or (WP_018183129.1 and WP_018183131.1 and WP_018185126.1 and WP_018185127.1 and WP_026304662.1) or (WP_018183129.1 and WP_018185126.1 and WP_018185127.1 and WP_026304662.1 and WP_083931310.1) or (WP_018185124.1 and WP_018185126.1 and WP_018185127.1 and WP_026304661.1 and WP_026304662.1)

124. D-xylose transport via ABC system (periplasm) (XYLabcpp)
   ATP [cytosol] + H2O [cytosol] + D-Xylose [periplasm] -> ADP [cytosol] + H+ [cytosol] + Phosphate [cytosol] + D-Xylose [cytosol]
   Genes: (WP_018181197.1 and WP_018182773.1 and WP_051094270.1) or (WP_018182773.1 and WP_018182775.1 and WP_026304606.1) or (WP_018182773.1 and WP_018182775.1 and WP_026304722.1) or (WP_018182773.1 and WP_018182775.1 and WP_051094270.1)

125. D-xylose transport in via proton symport (periplasm) (XYLt2pp)
   H+ [periplasm] + D-Xylose [periplasm] -> H+ [cytosol] + D-Xylose [cytosol]
   Genes: WP_018183950.1

126. L-xylulose transport in via proton symport (periplasm) (XYLUt2pp)
   H+ [periplasm] + L-Xylulose [periplasm] -> H+ [cytosol] + L-Xylulose [cytosol]

127. L-arabinose transport via ABC system (periplasm) (ARBabcpp), EC 3.6.3.17
   ATP [cytosol] + H2O [cytosol] + L-Arabinose [periplasm] -> ADP [cytosol] + L-Arabinose [cytosol] + H+ [cytosol] + Phosphate [cytosol]
   Genes: WP_018183239.1 and WP_018183240.1 and WP_026304338.1

128. L-arabinose transport via proton symport (periplasm) (ARBt2rpp)
   L-Arabinose [periplasm] + H+ [periplasm] <-> L-Arabinose [cytosol] + H+ [cytosol]
   Genes: WP_018183371.1

129. L-arabinose transport via proton antiport (periplasm) (ARBt3ipp)
   L-Arabinose [cytosol] + H+ [periplasm] -> H+ [cytosol] + L-Arabinose [periplasm]
   Genes: WP_018183700.1

130. Arsenate reversible transport via symport (periplasm) (ASO4rt2rpp)
   H+ [periplasm] + Arsenate [periplasm] <-> Arsenate [cytosol] + H+ [cytosol]

131. Arsenate transporter via sodium antiport (periplasm) (ASO4t4pp)
   Arsenate [cytosol] + Sodium [periplasm] -> Sodium [cytosol] + Arsenate [periplasm]
   Genes: WP_018182502.1

132. L-cysteine export via ABC system (cytoplasm to periplasm) (CYSabc2pp), EC 3.6.3.21
   ATP [cytosol] + L-Cysteine [cytosol] + H2O [cytosol] -> ADP [cytosol] + H+ [cytosol] + Phosphate [cytosol] + L-Cysteine [periplasm]
   Genes: WP_018184346.1 and WP_083931259.1

133. L-cysteine uptake via ABC system (periplasm) (CYSabcpp), EC 3.6.3.21
   ATP [cytosol] + H2O [cytosol] + L-Cysteine [periplasm] -> ADP [cytosol] + L-Cysteine [cytosol] + H+ [cytosol] + Phosphate [cytosol]
   Genes: WP_018183785.1 and WP_018184627.1 and WP_026304432.1

134. L-cysteine export via facilitated transport (CYStpp)
   L-Cysteine [cytosol] -> L-Cysteine [periplasm]
   Genes: WP_018184426.1

135. D-arabinose transport via ABC system (periplasm) (DARBabcpp)
   ATP [cytosol] + H2O [cytosol] + D Arabinose [periplasm] -> ADP [cytosol] + H+ [cytosol] + Phosphate [cytosol] + D Arabinose [cytosol]
   Genes: (WP_018183239.1 and WP_018183240.1 and WP_026304338.1) or (WP_018183240.1 and WP_026304338.1 and WP_051094118.1)

136. D-arabinose transport via proton antiport (periplasm) (DARBt3ipp)
   H+ [periplasm] + D Arabinose [cytosol] -> H+ [cytosol] + D Arabinose [periplasm]
   Genes: WP_018181193.1 or WP_018183700.1

137. D-arabinose transport via proton symport (periplasm) (DARBt2rpp)
   H+ [periplasm] + D Arabinose [periplasm] -> H+ [cytosol] + D Arabinose [cytosol]
   Genes: WP_018183371.1

138. Glutathione export via ABC system (cytoplasm to periplasm) (GTHRDabc2pp)
   ATP [cytosol] + Reduced glutathione [cytosol] + H2O [cytosol] -> ADP [cytosol] + H+ [cytosol] + Phosphate [cytosol] + Reduced glutathione [periplasm]
   Genes: WP_018184346.1 and WP_083931259.1

139. Reduced glutathione via ABC system (periplasm) (GTHRDabcpp)
   ATP [cytosol] + H2O [cytosol] + Reduced glutathione [periplasm] -> ADP [cytosol] + Reduced glutathione [cytosol] + H+ [cytosol] + Phosphate [cytosol]
   Genes: (WP_018181360.1 and WP_018181362.1 and WP_018182867.1 and WP_018184796.1) or (WP_018181360.1 and WP_018181362.1 and WP_018182867.1 and WP_051094161.1) or (WP_018181362.1 and WP_018182867.1 and WP_018183207.1 and WP_018184796.1)

140. Indole transport via proton symport, irreversible (periplasm) (INDOLEt2pp)
   H+ [cytosol] + Indole [cytosol] -> H+ [periplasm] + Indole [periplasm]
   Genes: WP_018181845.1 or (WP_018181844.1 and WP_018181845.1) or (WP_018181844.1 and WP_018181845.1 and WP_040878147.1)

141. Indole transport via proton symport, reversible (periplasm) (INDOLEt2rpp)
   H+ [periplasm] + Indole [periplasm] <-> H+ [cytosol] + Indole [cytosol]

142. L-lysine transport via ABC system (periplasm) (LYSabcpp), EC 3.6.3.21
   ATP [cytosol] + H2O [cytosol] + L-Lysine [periplasm] -> ADP [cytosol] + H+ [cytosol] + L-Lysine [cytosol] + Phosphate [cytosol]
   Genes: (WP_018182846.1 and WP_018183785.1) or (WP_018182808.1 and WP_018182809.1 and WP_018182810.1 and WP_018184595.1) or (WP_018182816.1 and WP_018184594.1 and WP_018185122.1 and WP_040879007.1)

143. L-lysine transport out via proton antiport (cytoplasm to periplasm) (LYSt3pp)
   L-Lysine [cytosol] + H+ [periplasm] -> H+ [cytosol] + L-Lysine [periplasm]
   Genes: WP_018181909.1 or WP_018182518.1

144. Melibiose transport in via symport (periplasm) (MELIBt2pp)
   H+ [periplasm] + Melibiose [periplasm] -> H+ [cytosol] + Melibiose [cytosol]
   Genes: WP_018183950.1

145. Melibiose transport in via antiport (periplasm) (MELIBt3ipp)
   Melibiose [cytosol] + H+ [periplasm] -> H+ [cytosol] + Melibiose [periplasm]
   Genes: WP_018183700.1

146. Spermidine transport via ABC system (periplasm) (SPMDabcpp), EC 3.6.3.31
   ATP [cytosol] + H2O [cytosol] + Spermidine [periplasm] -> ADP [cytosol] + H+ [cytosol] + Phosphate [cytosol] + Spermidine [cytosol]
   Genes: (WP_018181639.1 and WP_018183859.1 and WP_018183860.1 and WP_018185168.1) or (WP_018181639.1 and WP_018183860.1 and WP_018185168.1 and WP_051094189.1)

147. Spermidine transport out via proton antiport (periplasm) (SPMDt3pp)
   Spermidine [cytosol] + H+ [periplasm] -> H+ [cytosol] + Spermidine [periplasm]
   Genes: WP_018184848.1

148. L-threonine transport via ABC system (periplasm) (THRabcpp)
   ATP [cytosol] + H2O [cytosol] + L-Threonine [periplasm] -> ADP [cytosol] + H+ [cytosol] + Phosphate [cytosol] + L-Threonine [cytosol]
   Genes: (WP_018183129.1 and WP_018183131.1 and WP_018183196.1 and WP_018185127.1 and WP_026304662.1) or (WP_018183129.1 and WP_018183131.1 and WP_018185126.1 and WP_018185127.1 and WP_026304662.1) or (WP_018183129.1 and WP_018185126.1 and WP_018185127.1 and WP_026304662.1 and WP_083931310.1)

149. L-threonine efflux transport via proton antiport (periplasm) (THRt2pp)
   L-Threonine [cytosol] + H+ [periplasm] -> H+ [cytosol] + L-Threonine [periplasm]
   Genes: WP_018184500.1